One subsystem of AGORA2 Pseudoglutamicibacter albus DNF00011, a genome-scale metabolic model of Pseudoglutamicibacter albus DNF00011, version 2.01: 10 reactions and 7 genes.
Reactions are grouped by the subsystem they have in other AGORA2 strains.

1. N-acetylneuraminate synthase, EC 2.5.1.56, 4.1.3.19
   N-acetyl-D-mannosamine + Water + Phosphoenolpyruvate => N-acetylneuraminate + hydrogenphosphate  (cytoplasm)
   Genes: HMPREF2128_RS05085
   MetaNetX MNXR26433

2. CMP Sialic Acid Synthase, EC 2.7.7.43
   N-acetylneuraminate + CTP => CMP-N-acetyl-beta-neuraminate(2-) + Diphosphate  (cytoplasm)
   Genes: HMPREF2128_RS05090
   MetaNetX MNXR68555

3. UDP-N-Acetylglucosamine Diphosphorylase, EC 2.7.7.23
   N-Acetyl-D-glucosamine 1-phosphate + proton + UTP => Diphosphate + UDP-N-acetyl-alpha-D-glucosamine(2-)  (cytoplasm)
   Genes: HMPREF2128_RS06045 and HMPREF2128_RS06045
   MetaNetX MNXR105033

4. UDP-N-acetylglucosamine 2-epimerase, EC 5.1.3.14
   UDP-N-acetyl-alpha-D-glucosamine(2-) <=> UDP-N-acetyl-D-mannosamine  (cytoplasm)
   MetaNetX MNXR55976

5. beta-1,4-N-acetylmannosaminyltransferase, EC 2.4.1.187
   UDP-N-acetyl-D-mannosamine + Undecaprenyl diphospho N-acetyl-glucosamine <=> N-Acetyl-beta-D-mannosaminyl-1,4-N-acetyl-D- glucosaminyldiphosphoundecaprenol + proton + UDP  (cytoplasm)
   MetaNetX MNXR71097

6. UDP-N-Acetylglucosamine 4-Epimerase, EC 5.1.3.7
   UDP-N-acetyl-alpha-D-glucosamine(2-) <=> UDP-N-acetyl-D-galactosamine(2-)  (cytoplasm)
   MetaNetX MNXR55978

7. UDP-N-acetylglucosamine acyltransferase, EC 2.3.1.129
   (R)-3-Hydroxytetradecanoyl-[acyl-carrier protein] + UDP-N-acetyl-alpha-D-glucosamine(2-) <=> acyl carrier protein + UDP-3-O-(3-hydroxytetradecanoyl)-N-acetylglucosamine  (cytoplasm)
   Genes: HMPREF2128_RS00060
   MetaNetX MNXR38095

8. UDP-N-acetylglucosamine 1-carboxyvinyltransferase (EC 2.5.1.7)
   Phosphoenolpyruvate + UDP-N-acetyl-alpha-D-glucosamine(2-) <=> hydrogenphosphate + UDP-N-acetyl-3-O-(1-carboxyvinyl)-D-glucosamine  (cytoplasm)
   Genes: HMPREF2128_RS08525
   MetaNetX MNXR55980

9. Glucosamine-6-Phosphate Deaminase, EC 3.5.99.6
   D-Glucosamine 6-phosphate + Water => D-Fructose 6-phosphate + Ammonium  (cytoplasm)
   Genes: HMPREF2128_RS00510
   Rhea 12175; KEGG R00765; MetaNetX MNXR99905

10. Glutamine-Fructose-6-Phosphate Transaminase, EC 2.6.1.16
   D-Fructose 6-phosphate + L-glutamine => D-Glucosamine 6-phosphate + L-glutamate  (cytoplasm)
   Genes: HMPREF2128_RS00460
   MetaNetX MNXR100107

Subsystem: Aminosugar metabolism